Organism: Populus trichocarpa
Source: MapMan bin assignment (PLAZA 5.0)

Component POP1 (1):
- LOC7460471 (ribonucleases P/MRP protein subunit POP1)

Component RPP30/POP2 (1):
LOC7488147

Component RPP38/POP3 (1):
- LOC7486841 (uncharacterized LOC7486841)

Component RPP29/POP4 (1):
- LOC7476826 (ribonuclease MRP protein subunit POP4)

Component RPP14/POP5 (2):
LOC7464486, LOC7464462

Component RPP25/POP6 or RPP20/POP7 (5):
- LOC18096172 (glycine-rich cell wall structural protein 2)
- LOC7471133 (uncharacterized LOC7471133)
- LOC7490625 (uncharacterized LOC7490625)
- LOC7492476 (uncharacterized LOC7492476)
- LOC7493993 (uncharacterized LOC7493993)

Component RPP21 (1):
LOC7458174

MapMan bin: RNA processing > ribonuclease activities > RNA-dependent RNase P complex
Identifier: 16.6.3
Parent bin: RNA processing > ribonuclease activities
Child terms with annotated genes: RNA processing > ribonuclease activities > RNA-dependent RNase P complex > component POP1 (1); RNA processing > ribonuclease activities > RNA-dependent RNase P complex > component RPP30/POP2 (1); RNA processing > ribonuclease activities > RNA-dependent RNase P complex > component RPP38/POP3 (1); RNA processing > ribonuclease activities > RNA-dependent RNase P complex > component RPP29/POP4 (1); RNA processing > ribonuclease activities > RNA-dependent RNase P complex > component RPP14/POP5 (2); RNA processing > ribonuclease activities > RNA-dependent RNase P complex > component RPP25/POP6 or RPP20/POP7 (5); RNA processing > ribonuclease activities > RNA-dependent RNase P complex > component RPP21 (1)
